# Protein homeostasis > ubiquitin-proteasome system > ubiquitin-fold protein conjugation > UBQ conjugation (ubiquitylation) > E2 ubiquitin-conjugating enzyme activities

Organism: Solanum tuberosum
Source: MapMan bin assignment (Mercator4 v7, UniTato)

19 > 2 > 2 > 1 > 3 > 2 (4):
- Soltu.DM.10G006180
- Soltu.DM.08G028020
- Soltu.DM.01G033860
- Soltu.DM.11G024730

Protein homeostasis > ubiquitin-proteasome system > ubiquitin-fold protein conjugation > UBQ conjugation (ubiquitylation) > E2 ubiquitin-conjugating enzyme activities > E2 ubiquitin-conjugating enzyme *(UBC1/2/3) (5):
Soltu.DM.02G031940, Soltu.DM.03G026480, Soltu.DM.06G026090, Soltu.DM.02G009920, Soltu.DM.03G026990

Protein homeostasis > ubiquitin-proteasome system > ubiquitin-fold protein conjugation > UBQ conjugation (ubiquitylation) > E2 ubiquitin-conjugating enzyme activities > E2 ubiquitin-conjugating enzyme *(UBC15/16/17/18) (2):
- Soltu.DM.02G024570
- Soltu.DM.04G035910

Protein homeostasis > ubiquitin-proteasome system > ubiquitin-fold protein conjugation > UBQ conjugation (ubiquitylation) > E2 ubiquitin-conjugating enzyme activities > E2 ubiquitin-conjugating enzyme *(UBC22) (1):
Soltu.DM.10G026230

Protein homeostasis > ubiquitin-proteasome system > ubiquitin-fold protein conjugation > UBQ conjugation (ubiquitylation) > E2 ubiquitin-conjugating enzyme activities > E2 ubiquitin-conjugating enzyme *(UBC25/26) (3):
Soltu.DM.07G019890 Soltu.DM.10G002340 Soltu.DM.12G029660

Protein homeostasis > ubiquitin-proteasome system > ubiquitin-fold protein conjugation > UBQ conjugation (ubiquitylation) > E2 ubiquitin-conjugating enzyme activities > E2 ubiquitin-conjugating enzyme *(UBC27) (1):
Soltu.DM.06G027900

Protein homeostasis > ubiquitin-proteasome system > ubiquitin-fold protein conjugation > UBQ conjugation (ubiquitylation) > E2 ubiquitin-conjugating enzyme activities > E2 ubiquitin-conjugating enzyme *(UBC33/34) (2):
- Soltu.DM.06G022170
- Soltu.DM.03G037450

19 > 2 > 2 > 1 > 3 > 8 (1):
Soltu.DM.07G010500

Identifier: 19.2.2.1.3
Parent bin: Protein homeostasis > ubiquitin-proteasome system > ubiquitin-fold protein conjugation > UBQ conjugation (ubiquitylation)
Child terms with annotated genes: 19 > 2 > 2 > 1 > 3 > 2 (4); Protein homeostasis > ubiquitin-proteasome system > ubiquitin-fold protein conjugation > UBQ conjugation (ubiquitylation) > E2 ubiquitin-conjugating enzyme activities > E2 ubiquitin-conjugating enzyme *(UBC1/2/3) (5); Protein homeostasis > ubiquitin-proteasome system > ubiquitin-fold protein conjugation > UBQ conjugation (ubiquitylation) > E2 ubiquitin-conjugating enzyme activities > E2 ubiquitin-conjugating enzyme *(UBC15/16/17/18) (2); Protein homeostasis > ubiquitin-proteasome system > ubiquitin-fold protein conjugation > UBQ conjugation (ubiquitylation) > E2 ubiquitin-conjugating enzyme activities > E2 ubiquitin-conjugating enzyme *(UBC22) (1); Protein homeostasis > ubiquitin-proteasome system > ubiquitin-fold protein conjugation > UBQ conjugation (ubiquitylation) > E2 ubiquitin-conjugating enzyme activities > E2 ubiquitin-conjugating enzyme *(UBC25/26) (3); Protein homeostasis > ubiquitin-proteasome system > ubiquitin-fold protein conjugation > UBQ conjugation (ubiquitylation) > E2 ubiquitin-conjugating enzyme activities > E2 ubiquitin-conjugating enzyme *(UBC27) (1); Protein homeostasis > ubiquitin-proteasome system > ubiquitin-fold protein conjugation > UBQ conjugation (ubiquitylation) > E2 ubiquitin-conjugating enzyme activities > E2 ubiquitin-conjugating enzyme *(UBC33/34) (2); 19 > 2 > 2 > 1 > 3 > 8 (1)
